DNA replication in Mycobacterium talmoniae

Class: Genetic information processing. Proteins placed by automatic annotation (unreviewed entries).

Member: ribonucleoside-diphosphate reductase (EC 1.17.4.1). Genes: BKN37_05880 (A0A1S1NHS2), BKN37_05915 (A0A1S1NMF7)
  a 2'-deoxyribonucleoside 5'-diphosphate + [thioredoxin]-disulfide + H2O = a ribonucleoside 5'-diphosphate + [thioredoxin]-dithiol [RHEA:23252]
